tetrapyrrole biosynthesis II (from glycine) in Saccharina japonica
Subsystem of sjapgem S.japonica carotenoid curated, a genome-scale metabolic model of Saccharina japonica. It holds 3 reactions and 4 genes.

1. porphobilinogen synthase
   2 5-aminolevulinate → H+ + 2 H2O + porphobilinogen  (cytosol)
   Genes: (SJ07531) or (SJ07541)

2. hydroxymethylbilane synthase
   4 porphobilinogen + H2O → 4 ammonium + preuroporphyrinogen  (cytosol)
   Genes: SJ02237

3. uroporphyrinogen III synthase
   preuroporphyrinogen → H2O + uroporphyrinogen-III  (cytosol)
   Genes: SJ19532